Organism: Sorghum bicolor
Source: SorghumCyc 1.0.1 (computationally predicted pathway/genome database)

Reactions in order (part 1 of 2):
1. cis-zeatin + UDP-D-glucose => cis-zeatin-9-N-glucoside + UDP (EC 2.4.1.-)
   enzyme: UDP-glycosyltransferase, encoded by Sb10g031040.2 (SB10G031040.2), Sb10g031040.1 (SB10G031040.1), Sb10g028810.1 (SB10G028810.1), Sb10g028495.1 (SB10G028495.1), Sb10g025750.1 (SB10G025750.1), Sb10g023120.1 (SB10G023120.1), Sb10g023110.1 (SB10G023110.1), Sb10g023070.1 (SB10G023070.1), Sb10g023060.1 (SB10G023060.1), Sb10g023050.1 (SB10G023050.1), Sb10g010343.1 (SB10G010343.1), Sb10g010340.1 (SB10G010340.1), Sb10g009990.1 (SB10G009990.1), Sb10g009800.1 (SB10G009800.1), Sb10g007920.1 (SB10G007920.1), Sb10g007710.1 (SB10G007710.1), Sb10g007700.1 (SB10G007700.1), Sb10g007060.1 (SB10G007060.1), Sb10g006330.3 (SB10G006330.3), Sb10g006330.2 (SB10G006330.2), Sb10g006330.1 (SB10G006330.1), Sb10g006140.1 (SB10G006140.1), Sb10g004240.1 (SB10G004240.1), Sb10g004230.1 (SB10G004230.1), Sb10g002150.1 (SB10G002150.1), Sb09g028320.2 (SB09G028320.2), Sb09g028320.1 (SB09G028320.1), Sb09g027760.1 (SB09G027760.1), Sb09g026740.1 (SB09G026740.1), Sb09g026310.1 (SB09G026310.1), Sb09g026300.1 (SB09G026300.1), Sb09g026280.1 (SB09G026280.1), Sb09g026270.1 (SB09G026270.1), Sb09g026260.1 (SB09G026260.1), Sb09g026250.1 (SB09G026250.1), Sb09g026240.1 (SB09G026240.1), Sb09g024190.1 (SB09G024190.1), Sb09g023700.1 (SB09G023700.1), Sb09g019210.1 (SB09G019210.1), Sb09g019010.1 (SB09G019010.1), Sb09g006910.1 (SB09G006910.1), Sb09g005510.1 (SB09G005510.1), Sb09g005380.1 (SB09G005380.1), Sb09g005360.1 (SB09G005360.1), Sb08g019890.1 (SB08G019890.1), Sb08g001100.1 (SB08G001100.1), Sb07g028920.1 (SB07G028920.1), Sb07g027910.1 (SB07G027910.1), Sb07g023550.1 (SB07G023550.1), Sb07g021090.1 (SB07G021090.1), Sb07g020120.1 (SB07G020120.1), Sb07g011880.1 (SB07G011880.1), Sb07g004510.1 (SB07G004510.1), Sb07g004500.1 (SB07G004500.1), Sb07g003850.1 (SB07G003850.1), Sb07g002470.1 (SB07G002470.1), Sb07g002380.1 (SB07G002380.1), Sb06g033023.1 (SB06G033023.1), Sb06g030880.1 (SB06G030880.1), Sb06g030820.1 (SB06G030820.1), Sb06g023060.1 (SB06G023060.1), Sb06g022950.1 (SB06G022950.1), Sb06g022940.1 (SB06G022940.1), Sb06g021900.1 (SB06G021900.1), Sb06g020440.1 (SB06G020440.1), Sb06g020400.1 (SB06G020400.1), Sb06g018490.1 (SB06G018490.1), Sb06g018460.1 (SB06G018460.1), Sb06g018240.1 (SB06G018240.1), Sb06g016250.1 (SB06G016250.1), Sb06g002180.1 (SB06G002180.1), Sb05g024890.1 (SB05G024890.1), Sb05g023250.1 (SB05G023250.1), Sb05g023240.1 (SB05G023240.1), Sb05g021920.1 (SB05G021920.1), Sb05g021880.1 (SB05G021880.1), Sb05g021870.1 (SB05G021870.1), Sb05g017280.1 (SB05G017280.1), Sb05g006070.1 (SB05G006070.1), Sb05g005890.1 (SB05G005890.1), Sb05g005880.1 (SB05G005880.1), Sb05g003730.1 (SB05G003730.1), Sb05g002710.1 (SB05G002710.1), Sb05g002700.1 (SB05G002700.1), Sb04g038410.1 (SB04G038410.1), Sb04g036240.1 (SB04G036240.1), Sb04g027470.1 (SB04G027470.1), Sb04g027460.1 (SB04G027460.1), Sb04g027420.1 (SB04G027420.1), Sb04g026870.1 (SB04G026870.1), Sb04g023930.1 (SB04G023930.1), Sb04g023920.1 (SB04G023920.1), Sb04g023530.1 (SB04G023530.1), Sb04g022040.1 (SB04G022040.1), Sb04g021390.1 (SB04G021390.1), Sb04g021026.1 (SB04G021026.1), Sb04g008700.1 (SB04G008700.1), Sb04g007230.1 (SB04G007230.1), Sb04g007220.1 (SB04G007220.1), Sb04g007210.1 (SB04G007210.1), Sb04g005960.1 (SB04G005960.1), Sb04g003400.1 (SB04G003400.1), Sb03g042560.1 (SB03G042560.1), Sb03g040840.1 (SB03G040840.1), Sb03g040830.1 (SB03G040830.1), Sb03g037450.1 (SB03G037450.1), Sb03g037440.1 (SB03G037440.1), Sb03g037420.1 (SB03G037420.1), Sb03g034410.2 (SB03G034410.2), Sb03g034410.1 (SB03G034410.1), Sb03g034130.1 (SB03G034130.1), Sb03g033890.1 (SB03G033890.1), Sb03g033880.1 (SB03G033880.1), Sb03g033870.1 (SB03G033870.1), Sb03g033840.1 (SB03G033840.1), Sb03g033833.1 (SB03G033833.1), Sb03g033830.1 (SB03G033830.1), Sb03g033810.1 (SB03G033810.1), Sb03g032050.1 (SB03G032050.1), Sb03g029080.1 (SB03G029080.1), Sb03g029070.1 (SB03G029070.1), Sb03g029060.1 (SB03G029060.1), Sb03g028200.1 (SB03G028200.1), Sb03g028190.1 (SB03G028190.1), Sb03g027870.1 (SB03G027870.1), Sb03g007940.1 (SB03G007940.1), Sb03g007430.1 (SB03G007430.1), Sb03g006410.1 (SB03G006410.1), Sb03g006390.1 (SB03G006390.1), Sb03g005340.1 (SB03G005340.1), Sb03g004160.1 (SB03G004160.1), Sb03g004150.1 (SB03G004150.1), Sb03g004140.1 (SB03G004140.1), Sb03g004130.1 (SB03G004130.1), Sb03g003760.1 (SB03G003760.1), Sb02g039670.1 (SB02G039670.1), Sb02g038860.1 (SB02G038860.1), Sb02g038560.2 (SB02G038560.2), Sb02g038560.1 (SB02G038560.1), Sb02g036220.1 (SB02G036220.1), Sb02g036210.1 (SB02G036210.1), Sb02g034170.1 (SB02G034170.1), Sb02g034160.1 (SB02G034160.1), Sb02g034150.1 (SB02G034150.1), Sb02g034140.1 (SB02G034140.1), Sb02g034130.1 (SB02G034130.1), Sb02g034120.1 (SB02G034120.1), Sb02g034110.1 (SB02G034110.1), Sb02g034100.1 (SB02G034100.1), Sb02g033580.1 (SB02G033580.1), Sb02g033570.1 (SB02G033570.1), Sb02g030370.1 (SB02G030370.1), Sb02g030060.1 (SB02G030060.1), Sb02g030050.1 (SB02G030050.1), Sb02g030040.1 (SB02G030040.1), Sb02g030030.1 (SB02G030030.1), Sb02g030020.1 (SB02G030020.1), Sb02g026040.1 (SB02G026040.1), Sb02g025070.1 (SB02G025070.1), Sb02g023640.1 (SB02G023640.1), Sb02g023632.1 (SB02G023632.1), Sb02g023380.1 (SB02G023380.1), Sb02g023370.1 (SB02G023370.1), Sb02g023360.1 (SB02G023360.1), Sb02g023350.1 (SB02G023350.1), Sb02g023340.1 (SB02G023340.1), Sb02g022260.1 (SB02G022260.1), Sb02g022240.1 (SB02G022240.1), Sb02g022230.1 (SB02G022230.1), Sb02g011220.1 (SB02G011220.1), Sb02g007260.1 (SB02G007260.1), Sb02g007150.1 (SB02G007150.1), Sb02g007140.1 (SB02G007140.1), Sb02g007110.1 (SB02G007110.1), Sb02g007100.1 (SB02G007100.1), Sb02g007090.1 (SB02G007090.1), Sb02g007080.1 (SB02G007080.1), Sb02g006660.1 (SB02G006660.1), Sb02g006340.1 (SB02G006340.1), Sb02g005940.1 (SB02G005940.1), Sb02g005913.1 (SB02G005913.1), Sb01g047230.1 (SB01G047230.1), Sb01g047220.1 (SB01G047220.1), Sb01g043140.1 (SB01G043140.1), Sb01g042870.2 (SB01G042870.2), Sb01g042870.1 (SB01G042870.1), Sb01g042390.1 (SB01G042390.1), Sb01g039910.1 (SB01G039910.1), Sb01g035890.1 (SB01G035890.1), Sb01g035800.1 (SB01G035800.1), Sb01g033180.1 (SB01G033180.1), Sb01g033060.1 (SB01G033060.1), Sb01g031560.1 (SB01G031560.1), Sb01g031540.1 (SB01G031540.1), Sb01g023280.1 (SB01G023280.1), Sb01g021110.1 (SB01G021110.1), Sb01g020920.1 (SB01G020920.1), Sb01g014390.1 (SB01G014390.1), Sb01g011390.1 (SB01G011390.1), Sb01g010900.1 (SB01G010900.1), Sb01g007640.1 (SB01G007640.1), Sb01g007630.1 (SB01G007630.1), Sb01g007620.1 (SB01G007620.1), Sb01g007610.1 (SB01G007610.1), Sb01g007600.1 (SB01G007600.1), Sb01g007590.1 (SB01G007590.1), Sb01g004580.1 (SB01G004580.1), Sb01g004570.1 (SB01G004570.1), Sb01g004560.1 (SB01G004560.1), Sb01g004100.1 (SB01G004100.1), Sb01g004090.1 (SB01G004090.1), Sb01g002890.1 (SB01G002890.1), Sb01g002870.1 (SB01G002870.1), Sb01g002860.1 (SB01G002860.1), Sb01g001220.1 (SB01G001220.1)
2. kinetin + UDP-D-glucose => kinetin-9-N-glucoside + UDP (EC 2.4.1.-)
   enzyme: UDP-glycosyltransferase, encoded by Sb10g031040.2 (SB10G031040.2), Sb10g031040.1 (SB10G031040.1), Sb10g028810.1 (SB10G028810.1), Sb10g028495.1 (SB10G028495.1), Sb10g025750.1 (SB10G025750.1), Sb10g023120.1 (SB10G023120.1), Sb10g023110.1 (SB10G023110.1), Sb10g023070.1 (SB10G023070.1), Sb10g023060.1 (SB10G023060.1), Sb10g023050.1 (SB10G023050.1), Sb10g010343.1 (SB10G010343.1), Sb10g010340.1 (SB10G010340.1), Sb10g009990.1 (SB10G009990.1), Sb10g009800.1 (SB10G009800.1), Sb10g007920.1 (SB10G007920.1), Sb10g007710.1 (SB10G007710.1), Sb10g007700.1 (SB10G007700.1), Sb10g007060.1 (SB10G007060.1), Sb10g006330.3 (SB10G006330.3), Sb10g006330.2 (SB10G006330.2), Sb10g006330.1 (SB10G006330.1), Sb10g006140.1 (SB10G006140.1), Sb10g004240.1 (SB10G004240.1), Sb10g004230.1 (SB10G004230.1), Sb10g002150.1 (SB10G002150.1), Sb09g028320.2 (SB09G028320.2), Sb09g028320.1 (SB09G028320.1), Sb09g027760.1 (SB09G027760.1), Sb09g026740.1 (SB09G026740.1), Sb09g026310.1 (SB09G026310.1), Sb09g026300.1 (SB09G026300.1), Sb09g026280.1 (SB09G026280.1), Sb09g026270.1 (SB09G026270.1), Sb09g026260.1 (SB09G026260.1), Sb09g026250.1 (SB09G026250.1), Sb09g026240.1 (SB09G026240.1), Sb09g024190.1 (SB09G024190.1), Sb09g023700.1 (SB09G023700.1), Sb09g019210.1 (SB09G019210.1), Sb09g019010.1 (SB09G019010.1), Sb09g006910.1 (SB09G006910.1), Sb09g005510.1 (SB09G005510.1), Sb09g005380.1 (SB09G005380.1), Sb09g005360.1 (SB09G005360.1), Sb08g019890.1 (SB08G019890.1), Sb08g001100.1 (SB08G001100.1), Sb07g028920.1 (SB07G028920.1), Sb07g027910.1 (SB07G027910.1), Sb07g023550.1 (SB07G023550.1), Sb07g021090.1 (SB07G021090.1), Sb07g020120.1 (SB07G020120.1), Sb07g011880.1 (SB07G011880.1), Sb07g004510.1 (SB07G004510.1), Sb07g004500.1 (SB07G004500.1), Sb07g003850.1 (SB07G003850.1), Sb07g002470.1 (SB07G002470.1), Sb07g002380.1 (SB07G002380.1), Sb06g033023.1 (SB06G033023.1), Sb06g030880.1 (SB06G030880.1), Sb06g030820.1 (SB06G030820.1), Sb06g023060.1 (SB06G023060.1), Sb06g022950.1 (SB06G022950.1), Sb06g022940.1 (SB06G022940.1), Sb06g021900.1 (SB06G021900.1), Sb06g020440.1 (SB06G020440.1), Sb06g020400.1 (SB06G020400.1), Sb06g018490.1 (SB06G018490.1), Sb06g018460.1 (SB06G018460.1), Sb06g018240.1 (SB06G018240.1), Sb06g016250.1 (SB06G016250.1), Sb06g002180.1 (SB06G002180.1), Sb05g024890.1 (SB05G024890.1), Sb05g023250.1 (SB05G023250.1), Sb05g023240.1 (SB05G023240.1), Sb05g021920.1 (SB05G021920.1), Sb05g021880.1 (SB05G021880.1), Sb05g021870.1 (SB05G021870.1), Sb05g017280.1 (SB05G017280.1), Sb05g006070.1 (SB05G006070.1), Sb05g005890.1 (SB05G005890.1), Sb05g005880.1 (SB05G005880.1), Sb05g003730.1 (SB05G003730.1), Sb05g002710.1 (SB05G002710.1), Sb05g002700.1 (SB05G002700.1), Sb04g038410.1 (SB04G038410.1), Sb04g036240.1 (SB04G036240.1), Sb04g027470.1 (SB04G027470.1), Sb04g027460.1 (SB04G027460.1), Sb04g027420.1 (SB04G027420.1), Sb04g026870.1 (SB04G026870.1), Sb04g023930.1 (SB04G023930.1), Sb04g023920.1 (SB04G023920.1), Sb04g023530.1 (SB04G023530.1), Sb04g022040.1 (SB04G022040.1), Sb04g021390.1 (SB04G021390.1), Sb04g021026.1 (SB04G021026.1), Sb04g008700.1 (SB04G008700.1), Sb04g007230.1 (SB04G007230.1), Sb04g007220.1 (SB04G007220.1), Sb04g007210.1 (SB04G007210.1), Sb04g005960.1 (SB04G005960.1), Sb04g003400.1 (SB04G003400.1), Sb03g042560.1 (SB03G042560.1), Sb03g040840.1 (SB03G040840.1), Sb03g040830.1 (SB03G040830.1), Sb03g037450.1 (SB03G037450.1), Sb03g037440.1 (SB03G037440.1), Sb03g037420.1 (SB03G037420.1), Sb03g034410.2 (SB03G034410.2), Sb03g034410.1 (SB03G034410.1), Sb03g034130.1 (SB03G034130.1), Sb03g033890.1 (SB03G033890.1), Sb03g033880.1 (SB03G033880.1), Sb03g033870.1 (SB03G033870.1), Sb03g033840.1 (SB03G033840.1), Sb03g033833.1 (SB03G033833.1), Sb03g033830.1 (SB03G033830.1), Sb03g033810.1 (SB03G033810.1), Sb03g032050.1 (SB03G032050.1), Sb03g029080.1 (SB03G029080.1), Sb03g029070.1 (SB03G029070.1), Sb03g029060.1 (SB03G029060.1), Sb03g028200.1 (SB03G028200.1), Sb03g028190.1 (SB03G028190.1), Sb03g027870.1 (SB03G027870.1), Sb03g007940.1 (SB03G007940.1), Sb03g007430.1 (SB03G007430.1), Sb03g006410.1 (SB03G006410.1), Sb03g006390.1 (SB03G006390.1), Sb03g005340.1 (SB03G005340.1), Sb03g004160.1 (SB03G004160.1), Sb03g004150.1 (SB03G004150.1), Sb03g004140.1 (SB03G004140.1), Sb03g004130.1 (SB03G004130.1), Sb03g003760.1 (SB03G003760.1), Sb02g039670.1 (SB02G039670.1), Sb02g038860.1 (SB02G038860.1), Sb02g038560.2 (SB02G038560.2), Sb02g038560.1 (SB02G038560.1), Sb02g036220.1 (SB02G036220.1), Sb02g036210.1 (SB02G036210.1), Sb02g034170.1 (SB02G034170.1), Sb02g034160.1 (SB02G034160.1), Sb02g034150.1 (SB02G034150.1), Sb02g034140.1 (SB02G034140.1), Sb02g034130.1 (SB02G034130.1), Sb02g034120.1 (SB02G034120.1), Sb02g034110.1 (SB02G034110.1), Sb02g034100.1 (SB02G034100.1), Sb02g033580.1 (SB02G033580.1), Sb02g033570.1 (SB02G033570.1), Sb02g030370.1 (SB02G030370.1), Sb02g030060.1 (SB02G030060.1), Sb02g030050.1 (SB02G030050.1), Sb02g030040.1 (SB02G030040.1), Sb02g030030.1 (SB02G030030.1), Sb02g030020.1 (SB02G030020.1), Sb02g026040.1 (SB02G026040.1), Sb02g025070.1 (SB02G025070.1), Sb02g023640.1 (SB02G023640.1), Sb02g023632.1 (SB02G023632.1), Sb02g023380.1 (SB02G023380.1), Sb02g023370.1 (SB02G023370.1), Sb02g023360.1 (SB02G023360.1), Sb02g023350.1 (SB02G023350.1), Sb02g023340.1 (SB02G023340.1), Sb02g022260.1 (SB02G022260.1), Sb02g022240.1 (SB02G022240.1), Sb02g022230.1 (SB02G022230.1), Sb02g011220.1 (SB02G011220.1), Sb02g007260.1 (SB02G007260.1), Sb02g007150.1 (SB02G007150.1), Sb02g007140.1 (SB02G007140.1), Sb02g007110.1 (SB02G007110.1), Sb02g007100.1 (SB02G007100.1), Sb02g007090.1 (SB02G007090.1), Sb02g007080.1 (SB02G007080.1), Sb02g006660.1 (SB02G006660.1), Sb02g006340.1 (SB02G006340.1), Sb02g005940.1 (SB02G005940.1), Sb02g005913.1 (SB02G005913.1), Sb01g047230.1 (SB01G047230.1), Sb01g047220.1 (SB01G047220.1), Sb01g043140.1 (SB01G043140.1), Sb01g042870.2 (SB01G042870.2), Sb01g042870.1 (SB01G042870.1), Sb01g042390.1 (SB01G042390.1), Sb01g039910.1 (SB01G039910.1), Sb01g035890.1 (SB01G035890.1), Sb01g035800.1 (SB01G035800.1), Sb01g033180.1 (SB01G033180.1), Sb01g033060.1 (SB01G033060.1), Sb01g031560.1 (SB01G031560.1), Sb01g031540.1 (SB01G031540.1), Sb01g023280.1 (SB01G023280.1), Sb01g021110.1 (SB01G021110.1), Sb01g020920.1 (SB01G020920.1), Sb01g014390.1 (SB01G014390.1), Sb01g011390.1 (SB01G011390.1), Sb01g010900.1 (SB01G010900.1), Sb01g007640.1 (SB01G007640.1), Sb01g007630.1 (SB01G007630.1), Sb01g007620.1 (SB01G007620.1), Sb01g007610.1 (SB01G007610.1), Sb01g007600.1 (SB01G007600.1), Sb01g007590.1 (SB01G007590.1), Sb01g004580.1 (SB01G004580.1), Sb01g004570.1 (SB01G004570.1), Sb01g004560.1 (SB01G004560.1), Sb01g004100.1 (SB01G004100.1), Sb01g004090.1 (SB01G004090.1), Sb01g002890.1 (SB01G002890.1), Sb01g002870.1 (SB01G002870.1), Sb01g002860.1 (SB01G002860.1), Sb01g001220.1 (SB01G001220.1)
3. benzyladenine + UDP-D-glucose => benzyladenine-9-N-glucoside + UDP (EC 2.4.1.-)
   enzyme: UDP-glycosyltransferase, encoded by Sb10g031040.2 (SB10G031040.2), Sb10g031040.1 (SB10G031040.1), Sb10g028810.1 (SB10G028810.1), Sb10g028495.1 (SB10G028495.1), Sb10g025750.1 (SB10G025750.1), Sb10g023120.1 (SB10G023120.1), Sb10g023110.1 (SB10G023110.1), Sb10g023070.1 (SB10G023070.1), Sb10g023060.1 (SB10G023060.1), Sb10g023050.1 (SB10G023050.1), Sb10g010343.1 (SB10G010343.1), Sb10g010340.1 (SB10G010340.1), Sb10g009990.1 (SB10G009990.1), Sb10g009800.1 (SB10G009800.1), Sb10g007920.1 (SB10G007920.1), Sb10g007710.1 (SB10G007710.1), Sb10g007700.1 (SB10G007700.1), Sb10g007060.1 (SB10G007060.1), Sb10g006330.3 (SB10G006330.3), Sb10g006330.2 (SB10G006330.2), Sb10g006330.1 (SB10G006330.1), Sb10g006140.1 (SB10G006140.1), Sb10g004240.1 (SB10G004240.1), Sb10g004230.1 (SB10G004230.1), Sb10g002150.1 (SB10G002150.1), Sb09g028320.2 (SB09G028320.2), Sb09g028320.1 (SB09G028320.1), Sb09g027760.1 (SB09G027760.1), Sb09g026740.1 (SB09G026740.1), Sb09g026310.1 (SB09G026310.1), Sb09g026300.1 (SB09G026300.1), Sb09g026280.1 (SB09G026280.1), Sb09g026270.1 (SB09G026270.1), Sb09g026260.1 (SB09G026260.1), Sb09g026250.1 (SB09G026250.1), Sb09g026240.1 (SB09G026240.1), Sb09g024190.1 (SB09G024190.1), Sb09g023700.1 (SB09G023700.1), Sb09g019210.1 (SB09G019210.1), Sb09g019010.1 (SB09G019010.1), Sb09g006910.1 (SB09G006910.1), Sb09g005510.1 (SB09G005510.1), Sb09g005380.1 (SB09G005380.1), Sb09g005360.1 (SB09G005360.1), Sb08g019890.1 (SB08G019890.1), Sb08g001100.1 (SB08G001100.1), Sb07g028920.1 (SB07G028920.1), Sb07g027910.1 (SB07G027910.1), Sb07g023550.1 (SB07G023550.1), Sb07g021090.1 (SB07G021090.1), Sb07g020120.1 (SB07G020120.1), Sb07g011880.1 (SB07G011880.1), Sb07g004510.1 (SB07G004510.1), Sb07g004500.1 (SB07G004500.1), Sb07g003850.1 (SB07G003850.1), Sb07g002470.1 (SB07G002470.1), Sb07g002380.1 (SB07G002380.1), Sb06g033023.1 (SB06G033023.1), Sb06g030880.1 (SB06G030880.1), Sb06g030820.1 (SB06G030820.1), Sb06g023060.1 (SB06G023060.1), Sb06g022950.1 (SB06G022950.1), Sb06g022940.1 (SB06G022940.1), Sb06g021900.1 (SB06G021900.1), Sb06g020440.1 (SB06G020440.1), Sb06g020400.1 (SB06G020400.1), Sb06g018490.1 (SB06G018490.1), Sb06g018460.1 (SB06G018460.1), Sb06g018240.1 (SB06G018240.1), Sb06g016250.1 (SB06G016250.1), Sb06g002180.1 (SB06G002180.1), Sb05g024890.1 (SB05G024890.1), Sb05g023250.1 (SB05G023250.1), Sb05g023240.1 (SB05G023240.1), Sb05g021920.1 (SB05G021920.1), Sb05g021880.1 (SB05G021880.1), Sb05g021870.1 (SB05G021870.1), Sb05g017280.1 (SB05G017280.1), Sb05g006070.1 (SB05G006070.1), Sb05g005890.1 (SB05G005890.1), Sb05g005880.1 (SB05G005880.1), Sb05g003730.1 (SB05G003730.1), Sb05g002710.1 (SB05G002710.1), Sb05g002700.1 (SB05G002700.1), Sb04g038410.1 (SB04G038410.1), Sb04g036240.1 (SB04G036240.1), Sb04g027470.1 (SB04G027470.1), Sb04g027460.1 (SB04G027460.1), Sb04g027420.1 (SB04G027420.1), Sb04g026870.1 (SB04G026870.1), Sb04g023930.1 (SB04G023930.1), Sb04g023920.1 (SB04G023920.1), Sb04g023530.1 (SB04G023530.1), Sb04g022040.1 (SB04G022040.1), Sb04g021390.1 (SB04G021390.1), Sb04g021026.1 (SB04G021026.1), Sb04g008700.1 (SB04G008700.1), Sb04g007230.1 (SB04G007230.1), Sb04g007220.1 (SB04G007220.1), Sb04g007210.1 (SB04G007210.1), Sb04g005960.1 (SB04G005960.1), Sb04g003400.1 (SB04G003400.1), Sb03g042560.1 (SB03G042560.1), Sb03g040840.1 (SB03G040840.1), Sb03g040830.1 (SB03G040830.1), Sb03g037450.1 (SB03G037450.1), Sb03g037440.1 (SB03G037440.1), Sb03g037420.1 (SB03G037420.1), Sb03g034410.2 (SB03G034410.2), Sb03g034410.1 (SB03G034410.1), Sb03g034130.1 (SB03G034130.1), Sb03g033890.1 (SB03G033890.1), Sb03g033880.1 (SB03G033880.1), Sb03g033870.1 (SB03G033870.1), Sb03g033840.1 (SB03G033840.1), Sb03g033833.1 (SB03G033833.1), Sb03g033830.1 (SB03G033830.1), Sb03g033810.1 (SB03G033810.1), Sb03g032050.1 (SB03G032050.1), Sb03g029080.1 (SB03G029080.1), Sb03g029070.1 (SB03G029070.1), Sb03g029060.1 (SB03G029060.1), Sb03g028200.1 (SB03G028200.1), Sb03g028190.1 (SB03G028190.1), Sb03g027870.1 (SB03G027870.1), Sb03g007940.1 (SB03G007940.1), Sb03g007430.1 (SB03G007430.1), Sb03g006410.1 (SB03G006410.1), Sb03g006390.1 (SB03G006390.1), Sb03g005340.1 (SB03G005340.1), Sb03g004160.1 (SB03G004160.1), Sb03g004150.1 (SB03G004150.1), Sb03g004140.1 (SB03G004140.1), Sb03g004130.1 (SB03G004130.1), Sb03g003760.1 (SB03G003760.1), Sb02g039670.1 (SB02G039670.1), Sb02g038860.1 (SB02G038860.1), Sb02g038560.2 (SB02G038560.2), Sb02g038560.1 (SB02G038560.1), Sb02g036220.1 (SB02G036220.1), Sb02g036210.1 (SB02G036210.1), Sb02g034170.1 (SB02G034170.1), Sb02g034160.1 (SB02G034160.1), Sb02g034150.1 (SB02G034150.1), Sb02g034140.1 (SB02G034140.1), Sb02g034130.1 (SB02G034130.1), Sb02g034120.1 (SB02G034120.1), Sb02g034110.1 (SB02G034110.1), Sb02g034100.1 (SB02G034100.1), Sb02g033580.1 (SB02G033580.1), Sb02g033570.1 (SB02G033570.1), Sb02g030370.1 (SB02G030370.1), Sb02g030060.1 (SB02G030060.1), Sb02g030050.1 (SB02G030050.1), Sb02g030040.1 (SB02G030040.1), Sb02g030030.1 (SB02G030030.1), Sb02g030020.1 (SB02G030020.1), Sb02g026040.1 (SB02G026040.1), Sb02g025070.1 (SB02G025070.1), Sb02g023640.1 (SB02G023640.1), Sb02g023632.1 (SB02G023632.1), Sb02g023380.1 (SB02G023380.1), Sb02g023370.1 (SB02G023370.1), Sb02g023360.1 (SB02G023360.1), Sb02g023350.1 (SB02G023350.1), Sb02g023340.1 (SB02G023340.1), Sb02g022260.1 (SB02G022260.1), Sb02g022240.1 (SB02G022240.1), Sb02g022230.1 (SB02G022230.1), Sb02g011220.1 (SB02G011220.1), Sb02g007260.1 (SB02G007260.1), Sb02g007150.1 (SB02G007150.1), Sb02g007140.1 (SB02G007140.1), Sb02g007110.1 (SB02G007110.1), Sb02g007100.1 (SB02G007100.1), Sb02g007090.1 (SB02G007090.1), Sb02g007080.1 (SB02G007080.1), Sb02g006660.1 (SB02G006660.1), Sb02g006340.1 (SB02G006340.1), Sb02g005940.1 (SB02G005940.1), Sb02g005913.1 (SB02G005913.1), Sb01g047230.1 (SB01G047230.1), Sb01g047220.1 (SB01G047220.1), Sb01g043140.1 (SB01G043140.1), Sb01g042870.2 (SB01G042870.2), Sb01g042870.1 (SB01G042870.1), Sb01g042390.1 (SB01G042390.1), Sb01g039910.1 (SB01G039910.1), Sb01g035890.1 (SB01G035890.1), Sb01g035800.1 (SB01G035800.1), Sb01g033180.1 (SB01G033180.1), Sb01g033060.1 (SB01G033060.1), Sb01g031560.1 (SB01G031560.1), Sb01g031540.1 (SB01G031540.1), Sb01g023280.1 (SB01G023280.1), Sb01g021110.1 (SB01G021110.1), Sb01g020920.1 (SB01G020920.1), Sb01g014390.1 (SB01G014390.1), Sb01g011390.1 (SB01G011390.1), Sb01g010900.1 (SB01G010900.1), Sb01g007640.1 (SB01G007640.1), Sb01g007630.1 (SB01G007630.1), Sb01g007620.1 (SB01G007620.1), Sb01g007610.1 (SB01G007610.1), Sb01g007600.1 (SB01G007600.1), Sb01g007590.1 (SB01G007590.1), Sb01g004580.1 (SB01G004580.1), Sb01g004570.1 (SB01G004570.1), Sb01g004560.1 (SB01G004560.1), Sb01g004100.1 (SB01G004100.1), Sb01g004090.1 (SB01G004090.1), Sb01g002890.1 (SB01G002890.1), Sb01g002870.1 (SB01G002870.1), Sb01g002860.1 (SB01G002860.1), Sb01g001220.1 (SB01G001220.1)
4. isopentenyladenine + UDP-D-glucose => isopentenyladenine-9-N-glucoside + UDP (EC 2.4.1.-)
   enzyme: UDP-glycosyltransferase, encoded by Sb10g031040.2 (SB10G031040.2), Sb10g031040.1 (SB10G031040.1), Sb10g028810.1 (SB10G028810.1), Sb10g028495.1 (SB10G028495.1), Sb10g025750.1 (SB10G025750.1), Sb10g023120.1 (SB10G023120.1), Sb10g023110.1 (SB10G023110.1), Sb10g023070.1 (SB10G023070.1), Sb10g023060.1 (SB10G023060.1), Sb10g023050.1 (SB10G023050.1), Sb10g010343.1 (SB10G010343.1), Sb10g010340.1 (SB10G010340.1), Sb10g009990.1 (SB10G009990.1), Sb10g009800.1 (SB10G009800.1), Sb10g007920.1 (SB10G007920.1), Sb10g007710.1 (SB10G007710.1), Sb10g007700.1 (SB10G007700.1), Sb10g007060.1 (SB10G007060.1), Sb10g006330.3 (SB10G006330.3), Sb10g006330.2 (SB10G006330.2), Sb10g006330.1 (SB10G006330.1), Sb10g006140.1 (SB10G006140.1), Sb10g004240.1 (SB10G004240.1), Sb10g004230.1 (SB10G004230.1), Sb10g002150.1 (SB10G002150.1), Sb09g028320.2 (SB09G028320.2), Sb09g028320.1 (SB09G028320.1), Sb09g027760.1 (SB09G027760.1), Sb09g026740.1 (SB09G026740.1), Sb09g026310.1 (SB09G026310.1), Sb09g026300.1 (SB09G026300.1), Sb09g026280.1 (SB09G026280.1), Sb09g026270.1 (SB09G026270.1), Sb09g026260.1 (SB09G026260.1), Sb09g026250.1 (SB09G026250.1), Sb09g026240.1 (SB09G026240.1), Sb09g024190.1 (SB09G024190.1), Sb09g023700.1 (SB09G023700.1), Sb09g019210.1 (SB09G019210.1), Sb09g019010.1 (SB09G019010.1), Sb09g006910.1 (SB09G006910.1), Sb09g005510.1 (SB09G005510.1), Sb09g005380.1 (SB09G005380.1), Sb09g005360.1 (SB09G005360.1), Sb08g019890.1 (SB08G019890.1), Sb08g001100.1 (SB08G001100.1), Sb07g028920.1 (SB07G028920.1), Sb07g027910.1 (SB07G027910.1), Sb07g023550.1 (SB07G023550.1), Sb07g021090.1 (SB07G021090.1), Sb07g020120.1 (SB07G020120.1), Sb07g011880.1 (SB07G011880.1), Sb07g004510.1 (SB07G004510.1), Sb07g004500.1 (SB07G004500.1), Sb07g003850.1 (SB07G003850.1), Sb07g002470.1 (SB07G002470.1), Sb07g002380.1 (SB07G002380.1), Sb06g033023.1 (SB06G033023.1), Sb06g030880.1 (SB06G030880.1), Sb06g030820.1 (SB06G030820.1), Sb06g023060.1 (SB06G023060.1), Sb06g022950.1 (SB06G022950.1), Sb06g022940.1 (SB06G022940.1), Sb06g021900.1 (SB06G021900.1), Sb06g020440.1 (SB06G020440.1), Sb06g020400.1 (SB06G020400.1), Sb06g018490.1 (SB06G018490.1), Sb06g018460.1 (SB06G018460.1), Sb06g018240.1 (SB06G018240.1), Sb06g016250.1 (SB06G016250.1), Sb06g002180.1 (SB06G002180.1), Sb05g024890.1 (SB05G024890.1), Sb05g023250.1 (SB05G023250.1), Sb05g023240.1 (SB05G023240.1), Sb05g021920.1 (SB05G021920.1), Sb05g021880.1 (SB05G021880.1), Sb05g021870.1 (SB05G021870.1), Sb05g017280.1 (SB05G017280.1), Sb05g006070.1 (SB05G006070.1), Sb05g005890.1 (SB05G005890.1), Sb05g005880.1 (SB05G005880.1), Sb05g003730.1 (SB05G003730.1), Sb05g002710.1 (SB05G002710.1), Sb05g002700.1 (SB05G002700.1), Sb04g038410.1 (SB04G038410.1), Sb04g036240.1 (SB04G036240.1), Sb04g027470.1 (SB04G027470.1), Sb04g027460.1 (SB04G027460.1), Sb04g027420.1 (SB04G027420.1), Sb04g026870.1 (SB04G026870.1), Sb04g023930.1 (SB04G023930.1), Sb04g023920.1 (SB04G023920.1), Sb04g023530.1 (SB04G023530.1), Sb04g022040.1 (SB04G022040.1), Sb04g021390.1 (SB04G021390.1), Sb04g021026.1 (SB04G021026.1), Sb04g008700.1 (SB04G008700.1), Sb04g007230.1 (SB04G007230.1), Sb04g007220.1 (SB04G007220.1), Sb04g007210.1 (SB04G007210.1), Sb04g005960.1 (SB04G005960.1), Sb04g003400.1 (SB04G003400.1), Sb03g042560.1 (SB03G042560.1), Sb03g040840.1 (SB03G040840.1), Sb03g040830.1 (SB03G040830.1), Sb03g037450.1 (SB03G037450.1), Sb03g037440.1 (SB03G037440.1), Sb03g037420.1 (SB03G037420.1), Sb03g034410.2 (SB03G034410.2), Sb03g034410.1 (SB03G034410.1), Sb03g034130.1 (SB03G034130.1), Sb03g033890.1 (SB03G033890.1), Sb03g033880.1 (SB03G033880.1), Sb03g033870.1 (SB03G033870.1), Sb03g033840.1 (SB03G033840.1), Sb03g033833.1 (SB03G033833.1), Sb03g033830.1 (SB03G033830.1), Sb03g033810.1 (SB03G033810.1), Sb03g032050.1 (SB03G032050.1), Sb03g029080.1 (SB03G029080.1), Sb03g029070.1 (SB03G029070.1), Sb03g029060.1 (SB03G029060.1), Sb03g028200.1 (SB03G028200.1), Sb03g028190.1 (SB03G028190.1), Sb03g027870.1 (SB03G027870.1), Sb03g007940.1 (SB03G007940.1), Sb03g007430.1 (SB03G007430.1), Sb03g006410.1 (SB03G006410.1), Sb03g006390.1 (SB03G006390.1), Sb03g005340.1 (SB03G005340.1), Sb03g004160.1 (SB03G004160.1), Sb03g004150.1 (SB03G004150.1), Sb03g004140.1 (SB03G004140.1), Sb03g004130.1 (SB03G004130.1), Sb03g003760.1 (SB03G003760.1), Sb02g039670.1 (SB02G039670.1), Sb02g038860.1 (SB02G038860.1), Sb02g038560.2 (SB02G038560.2), Sb02g038560.1 (SB02G038560.1), Sb02g036220.1 (SB02G036220.1), Sb02g036210.1 (SB02G036210.1), Sb02g034170.1 (SB02G034170.1), Sb02g034160.1 (SB02G034160.1), Sb02g034150.1 (SB02G034150.1), Sb02g034140.1 (SB02G034140.1), Sb02g034130.1 (SB02G034130.1), Sb02g034120.1 (SB02G034120.1), Sb02g034110.1 (SB02G034110.1), Sb02g034100.1 (SB02G034100.1), Sb02g033580.1 (SB02G033580.1), Sb02g033570.1 (SB02G033570.1), Sb02g030370.1 (SB02G030370.1), Sb02g030060.1 (SB02G030060.1), Sb02g030050.1 (SB02G030050.1), Sb02g030040.1 (SB02G030040.1), Sb02g030030.1 (SB02G030030.1), Sb02g030020.1 (SB02G030020.1), Sb02g026040.1 (SB02G026040.1), Sb02g025070.1 (SB02G025070.1), Sb02g023640.1 (SB02G023640.1), Sb02g023632.1 (SB02G023632.1), Sb02g023380.1 (SB02G023380.1), Sb02g023370.1 (SB02G023370.1), Sb02g023360.1 (SB02G023360.1), Sb02g023350.1 (SB02G023350.1), Sb02g023340.1 (SB02G023340.1), Sb02g022260.1 (SB02G022260.1), Sb02g022240.1 (SB02G022240.1), Sb02g022230.1 (SB02G022230.1), Sb02g011220.1 (SB02G011220.1), Sb02g007260.1 (SB02G007260.1), Sb02g007150.1 (SB02G007150.1), Sb02g007140.1 (SB02G007140.1), Sb02g007110.1 (SB02G007110.1), Sb02g007100.1 (SB02G007100.1), Sb02g007090.1 (SB02G007090.1), Sb02g007080.1 (SB02G007080.1), Sb02g006660.1 (SB02G006660.1), Sb02g006340.1 (SB02G006340.1), Sb02g005940.1 (SB02G005940.1), Sb02g005913.1 (SB02G005913.1), Sb01g047230.1 (SB01G047230.1), Sb01g047220.1 (SB01G047220.1), Sb01g043140.1 (SB01G043140.1), Sb01g042870.2 (SB01G042870.2), Sb01g042870.1 (SB01G042870.1), Sb01g042390.1 (SB01G042390.1), Sb01g039910.1 (SB01G039910.1), Sb01g035890.1 (SB01G035890.1), Sb01g035800.1 (SB01G035800.1), Sb01g033180.1 (SB01G033180.1), Sb01g033060.1 (SB01G033060.1), Sb01g031560.1 (SB01G031560.1), Sb01g031540.1 (SB01G031540.1), Sb01g023280.1 (SB01G023280.1), Sb01g021110.1 (SB01G021110.1), Sb01g020920.1 (SB01G020920.1), Sb01g014390.1 (SB01G014390.1), Sb01g011390.1 (SB01G011390.1), Sb01g010900.1 (SB01G010900.1), Sb01g007640.1 (SB01G007640.1), Sb01g007630.1 (SB01G007630.1), Sb01g007620.1 (SB01G007620.1), Sb01g007610.1 (SB01G007610.1), Sb01g007600.1 (SB01G007600.1), Sb01g007590.1 (SB01G007590.1), Sb01g004580.1 (SB01G004580.1), Sb01g004570.1 (SB01G004570.1), Sb01g004560.1 (SB01G004560.1), Sb01g004100.1 (SB01G004100.1), Sb01g004090.1 (SB01G004090.1), Sb01g002890.1 (SB01G002890.1), Sb01g002870.1 (SB01G002870.1), Sb01g002860.1 (SB01G002860.1), Sb01g001220.1 (SB01G001220.1)

The pathway described above is: cytokinins 9-N-glucoside biosynthesis (part 1 of 2)

Identifier: PWY-2901
Pathway class: Cytokinins
Linked pathways: dihydrozeatin-9-N-glucoside -> cytokinins-O-glucoside biosynthesis; isopentenyladenine -> trans-zeatin biosynthesis; dihydrozeatin -> trans-zeatin biosynthesis; cis-zeatin -> cis-zeatin biosynthesis; trans-zeatin -> trans-zeatin biosynthesis
Expected taxonomic range: Embryophyta
Evidence: computational
